# Oxidative phosphorylation - Chamaesiphon minutus
KEGG pathway cmp00190
Organism: Chamaesiphon minutus (Prokaryotes > Bacteria > Cyanobacteriota > Chamaesiphon)
Projected from a reference pathway through KEGG orthologs, so not all of it need apply to this organism.
Class: Metabolism > Energy metabolism

Reactions
Succinate + Quinone => Fumarate + Hydroquinone. Quinone + Succinate <=> Hydroquinone + Fumarate (R02164, EC 1.3.5.1). Catalysed by succinate dehydrogenase flavoprotein subunit: Cha6605_4667; succinate dehydrogenase iron-sulfur subunit: Cha6605_4666; succinate dehydrogenase cytochrome b subunit: Cha6605_4668.
Ubiquinone + NADH + H+ => Ubiquinol + NAD+. Ubiquinone + NADH + H+ + 4 H+ <=> Ubiquinol + NAD+ + 4 H+ (R11945, EC 7.1.1.2). Catalysed by NAD(P)H-quinone oxidoreductase subunit 1: Cha6605_0551; NAD(P)H-quinone oxidoreductase subunit 2: Cha6605_5359; NAD(P)H-quinone oxidoreductase subunit 3: Cha6605_0404; NAD(P)H-quinone oxidoreductase subunit 4: Cha6605_4347, Cha6605_0458, Cha6605_4830, Cha6605_4550; NAD(P)H-quinone oxidoreductase subunit 4L: Cha6605_0554; NAD(P)H-quinone oxidoreductase subunit 5: Cha6605_4348, Cha6605_0460, Cha6605_4013; NAD(P)H-quinone oxidoreductase subunit 6: Cha6605_0553; NAD(P)H-quinone oxidoreductase subunit H: Cha6605_3745, Cha6605_2806; NAD(P)H-quinone oxidoreductase subunit I: Cha6605_0552; NAD(P)H-quinone oxidoreductase subunit J: Cha6605_0406; NAD(P)H-quinone oxidoreductase subunit K: Cha6605_0405; NAD(P)H-quinone oxidoreductase subunit L: Cha6605_0475; NAD(P)H-quinone oxidoreductase subunit M: Cha6605_4828; NAD(P)H-quinone oxidoreductase subunit N: Cha6605_5760.

Other genes on the map
Cha6605_1541: NADH dehydrogenase, FAD-containing subunit [K03885; EC 1.6.5.9]
Cha6605_2443: NADH dehydrogenase, FAD-containing subunit [K03885; EC 1.6.5.9]
Cha6605_4449: NADH dehydrogenase, FAD-containing subunit [K03885; EC 1.6.5.9]
Cha6605_4857: protoheme IX farnesyltransferase [K02257; EC 2.5.1.141]
Cha6605_4853: heme/copper-type cytochrome/quinol oxidase, subunit 3 [K02276; EC 7.1.1.9]
Cha6605_4854: cytochrome c oxidase, subunit I [K02274; EC 7.1.1.9]
Cha6605_4855: heme/copper-type cytochrome/quinol oxidase, subunit 2 [K02275; EC 7.1.1.9]
Cha6605_4856: uncharacterized protein required for cytochrome oxidase assembly [K02259; EC 1.17.99.9]
Cha6605_4487: cytochrome bd-type quinol oxidase, subunit 1 [K00425; EC 7.1.1.7]
Cha6605_4486: cytochrome d oxidase cyd, subunit II [K00426; EC 7.1.1.7]
Cha6605_3095: proton translocating ATP synthase, F1 alpha subunit [K02111; EC 7.1.2.2, 7.2.2.1]
Cha6605_3501: ATP synthase, F1 beta subunit [K02112; EC 7.1.2.2, 7.2.2.1]
Cha6605_3096: ATP synthase, F1 gamma subunit [K02115]
Cha6605_3094: ATP synthase, F1 delta subunit [K02113]
Cha6605_3502: ATP synthase, F1 epsilon subunit [K02114]
Cha6605_3090: F0F1-type ATP synthase, alpha subunit [K02108]
Cha6605_3092: F0F1-type ATP synthase, beta subunit [K02109]
Cha6605_3093: F0F1-type ATP synthase, beta subunit [K02109]
Cha6605_3091: ATP synthase, F0 subunit c [K02110]
Cha6605_3254: inorganic pyrophosphatase [K01507; EC 3.6.1.1]
Cha6605_3402: polyphosphate kinase 1 [K00937; EC 2.7.4.1]
Cha6605_0353: polyphosphate kinase 2, PA0141 family [K22468; EC 2.7.4.34]

Compounds on the reference map, across all species
H2O; ATP; NAD+; NADH; Oxygen; ADP; Orthophosphate; Diphosphate; Succinate; H+; Fumarate; Triphosphate

Modules complete in this genome
NAD(P)H:quinone oxidoreductase, chloroplasts and cyanobacteria (M00145)
Cytochrome c oxidase, prokaryotes (M00155)
F-type ATPase, prokaryotes and chloroplasts (M00157)
